One subsystem of EMBL GEMs Stackebrandtia nassauensis DSM 44728, a genome-scale metabolic model of Stackebrandtia nassauensis DSM 44728: 6 reactions and 6 genes.
The model file names no subsystems; reactions are grouped by the subsystem or pathway that their identifiers have in BiGG, VMH, KEGG or MetaCyc, so a group may be only a fragment of its pathway.

- Acetyl-CoA + Decanoyl CoA <-> 3-Oxododecanoyl-CoA + CoA in the cytosol. Acetyl CoA C acyltransferase  decanoyl CoA (EC 2.3.1.16), no gene assigned.
- Acetyl-CoA + Dodecanoyl CoA n C120CoA <-> 3-Oxotetradecanoyl-CoA + CoA in the cytosol. Acetyl CoA C acyltransferase  dodecanoyl CoA, no gene assigned.
- O2 + 2 2-Methylbutanoyl-CoA -> 2 H2O + 2 Trans-2-Methylbut-2-enoyl-CoA in the cytosol. Acyl CoA dehydrogenase  2 methylbutnoyl CoA (EC 1.3.99.2), encoded by WP_013015437.1 or WP_013021603.1.
- NAD+ + Decanoyl CoA <-> Trans-Dec-2-enoyl-CoA + H+ + NADH in the cytosol. Acyl CoA dehydrogenase  decanoyl CoA (EC 1.1.1, 1.3.99.3), encoded by WP_013018416.1 or WP_013021226.1.
- NAD+ + Dodecanoyl CoA n C120CoA <-> H+ + NADH + Trans Dodec 2 enoyl CoA in the cytosol. Acyl CoA dehydrogenase  dodecanoyl CoA, encoded by WP_013018416.1 or WP_013021226.1.
- Acetyl-CoA + 17 H+ + 6 Malonyl-CoA + 12 NADPH -> 6 CO2 + 7 CoA + 5 H2O + 12 NADP+ + Tetradecanoate (n-C14:0) in the cytosol. B-ketoacyl synthetase (n-C14:0) (EC 2.3.1.41), encoded by WP_013020023.1 and WP_083787340.1.

Subsystem: Lipids